Alpha-ribazole biosynthesis in Pseudochrobactrum saccharolyticum

Class: Nucleoside biosynthesis. Proteins placed by automatic annotation (unreviewed entries).

Sub-pathway: alpha-ribazole from 5,6-dimethylbenzimidazole
Step 1 of 2: nicotinate-nucleotide--dimethylbenzimidazole phosphoribosyltransferase (EC 2.4.2.21). Genes: HNQ68_001738 (A0A7W8EPE8)
  5,6-dimethylbenzimidazole + nicotinate beta-D-ribonucleotide = alpha-ribazole 5'-phosphate + nicotinate + H(+) [RHEA:11196]
